Glutamine biosynthesis in Koleobacter methoxysyntrophicus NRmbB1

Genome GCF_017301615.1 (Clostridia); 6 of 6 orthologous groups present.

- GdhA, Glutamate dehydrogenase (COG0334; EC 1.4.1.2;EC 1.4.1.4): H0A61_RS12300 (WP_206707390.1, 354 aa), H0A61_RS12815 (WP_206707481.1, 415 aa), H0A61_RS13865 (WP_206707676.1, 361 aa)
  L-glutamate + NAD(+) + H2O = 2-oxoglutarate + NH4(+) + NADH + H(+); L-glutamate + NADP(+) + H2O = 2-oxoglutarate + NH4(+) + NADPH + H(+)
- GlnA, Glutamine synthetase (COG0174; EC 6.3.1.2): H0A61_RS05940 (WP_206709042.1, 443 aa), H0A61_RS07990 (WP_206706594.1, 645 aa), H0A61_RS10365 (WP_206707035.1, 659 aa)
  L-glutamate + NH4(+) + ATP = L-glutamine + ADP + phosphate + H(+)
- GltB1, Glutamate synthase domain 1 (COG0067; EC 1.4.1.13): H0A61_RS03725 (WP_206708635.1, 377 aa)
  2 L-glutamate + NADP(+) = L-glutamine + 2-oxoglutarate + NADPH + H(+)
- GltB2, Glutamate synthase domain 2 (COG0069; EC 1.4.1.13): H0A61_RS02185 (WP_206708349.1, 535 aa), H0A61_RS03720 (WP_206708634.1, 501 aa)
  2 L-glutamate + NADP(+) = L-glutamine + 2-oxoglutarate + NADPH + H(+)
- GltB3, Glutamate synthase domain 3 (COG0070; EC 1.4.1.13): H0A61_RS03715 (WP_206708633.1, 246 aa), H0A61_RS06820 (WP_206709198.1, 245 aa)
  2 L-glutamate + NADP(+) = L-glutamine + 2-oxoglutarate + NADPH + H(+)
- GltD, NADPH-dependent glutamate synthase small chain (COG0493; EC 1.4.1.13): H0A61_RS07400 (WP_206709305.1, 850 aa), H0A61_RS08450 (WP_206706683.1, 1210 aa), H0A61_RS09445 (WP_206706864.1, 1011 aa)
  2 L-glutamate + NADP(+) = L-glutamine + 2-oxoglutarate + NADPH + H(+)
